One subsystem of EMBL GEMs Aminobacter aminovorans KCTC 2477, a genome-scale metabolic model of Aminobacter aminovorans KCTC 2477: 8 reactions and 9 genes.
The model file names no subsystems; reactions are grouped by the subsystem or pathway that their identifiers have in BiGG, VMH, KEGG or MetaCyc, so a group may be only a fragment of its pathway.

reaction | equation | compartment | EC | gene rule | PMID
4 hydroxyphenylacetate 3 monooxygenase FADH2 | FADH2 + O2 + 4-Hydroxyphenylacetate -> FAD + H2O + 3-4-Dihydroxyphenylacetate | cytosol | 1.14.14.9 | WP_067968119.1 | -
3 4 dihydroxyphenylacetate 2 3 dioxygenase | O2 + 3-4-Dihydroxyphenylacetate -> H+ + 2-Hydroxy-5-carboxymethylmuconate-Semialdehyde | cytosol | 1.13.11.15 | - | -
4 carboxy 2 hydroxymuconate 6 semialdehyde dehydrogenase | H2O + NAD+ + 2-Hydroxy-5-carboxymethylmuconate-Semialdehyde -> 2 H+ + NADH + 5-Carboxymethyl-2-hydroxymuconate | cytosol | 1.2.1.60 | WP_067968443.1 | -
5 carboxymethyl 2 hydroxymuconate delta isomerase | 5-Carboxymethyl-2-hydroxymuconate -> 5-Carboxy-2-oxohept-3-enedioate | cytosol | 5.3.3.10 | WP_067967617.1 | -
5 carboxy 2 oxohept 3 enedioate decarboxylation | H+ + 5-Carboxy-2-oxohept-3-enedioate -> CO2 + 2-Hydroxyhepta-2-4-dienedioate | cytosol | - | WP_067955966.1 or WP_067968613.1 or WP_083948723.1 | -
2hh24dd hydratase | H2O + 2-Hydroxyhepta-2-4-dienedioate -> 4-Hydroxy-2-ketopimelate | cytosol | - | WP_067967609.1 | -
4h2kpi Lyase | 4-Hydroxy-2-ketopimelate -> Pyruvate + Succinic semialdehyde | cytosol | 4.1.2.52 | WP_067967605.1 | -
4 hydroxyphenylacetate 3 monooxygenase nadh | H+ + NADH + O2 + 4-Hydroxyphenylacetate -> H2O + NAD+ + 3-4-Dihydroxyphenylacetate | cytosol | 1.14.14.9 | WP_067968116.1 or WP_067968119.1 or (WP_067968116.1 and WP_067968119.1) | -

Genes: WP_067967609.1, WP_067967605.1, WP_067968119.1, WP_067968443.1, WP_067967617.1, WP_067968116.1, WP_067955966.1, WP_067968613.1, WP_083948723.1

Subsystem: 4 hydroxyphenylacetate catabolism